Organism: Asparagus officinalis
Source: MapMan bin assignment (PLAZA 5.0)

Genes assigned to this bin (1):
- evm.TU.AsparagusV1_05.577.V1.1

MapMan bin: Coenzyme metabolism > iron-sulfur cluster assembly machinery > plastidial SUF system > assembly phase > SUF-BCD scaffold complex > component SUF-C
Identifier: 7.11.1.1.1.2
Parent bin: Coenzyme metabolism > iron-sulfur cluster assembly machinery > plastidial SUF system > assembly phase > SUF-BCD scaffold complex
